KDO(2)-lipid A biosynthesis in Pseudaminobacter salicylatoxidans

Class: Glycolipid biosynthesis. Proteins placed by automatic annotation (unreviewed entries).

Other members. Genes: C7441_11880 (A0A316BSW2), acpP (C7441_10372, A0A316CAY1)
